Organism: Mus musculus (translated from human by orthology)

Regulation collected from pathway and interaction resources:
1. Egfr (Epidermal growth factor receptor) acts on [this gene product] [CancerCellMap, HPRD, NetPath, PhosphoPoint, SPIKE, Wang; PMID 12577067, 17145710]
2. Signalling regulators without a cited paper, each activates [this gene product]: Fos, Jun [Wang]
3. Signalling regulators without a cited paper, each inhibits [this gene product]: Nr3c1 [Wang]
4. Brca1 (Breast cancer type 1 susceptibility protein homolog) induces transcription of [this gene product] [TRRUST; PMID 19882246]
5. Gli2 (Transcription activator GLI2) induces transcription of [this gene product] [TFactS; PMID 16055733]
6. Stat1 induces transcription of [this gene product] [PAZAR, SIGNOR, TRRUST, DoRothEA confidence A; PMID 21796151]
7. Stat5a (Signal transducer and activator of transcription 5A) induces transcription of [this gene product] [TFactS; PMID 16293640]
8. Stat5b (Signal transducer and activator of transcription 5B) induces transcription of [this gene product] [TFactS; PMID 16293640]
9. Phosphorylation at Ser44 by Rps6ka1 [PhosphoSite]
10. Binding partners, no direction known: Apc [HINT, SPIKE; PMID 26496610, 20936779]; Ccdc85b [HPRD, InnateDB, SPIKE; PMID 16189514]; Gab2 [Cui2007, Wang]; Grb2 [DOMINO, NetPath, SPIKE, Wang; PMID 12577067, 17145710]; Krt6a [HPRD, SPIKE; PMID 16189514]; Krt6b [HPRD, SPIKE; PMID 16189514]; Krt7 [HPRD, NetPath; PMID 11591653, 12577067]

Target: Krt17
Identifier: Q9QWL7
Protein name: Keratin, type I cytoskeletal 17